IMP biosynthesis via de novo pathway in Pseudodesulfovibrio mercurii

Class: Purine metabolism. Proteins placed by automatic annotation (unreviewed entries).

Sub-pathway: N(1)-(5-phospho-D-ribosyl)glycinamide from 5-phospho-alpha-D-ribose 1-diphosphate
Step 1 of 2: amidophosphoribosyltransferase (EC 2.4.2.14). Genes: purF (DND132_0935, F0JI20)
  5-phospho-beta-D-ribosylamine + L-glutamate + diphosphate = 5-phospho-alpha-D-ribose 1-diphosphate + L-glutamine + H2O [RHEA:14905]
Step 2 of 2: phosphoribosylamine--glycine ligase (EC 6.3.4.13). Genes: purD (DND132_2325, F0JBM6)
  5-phospho-beta-D-ribosylamine + glycine + ATP = N(1)-(5-phospho-beta-D-ribosyl)glycinamide + ADP + phosphate + H(+) [RHEA:17453]

Sub-pathway: N(2)-formyl-N(1)-(5-phospho-D-ribosyl)glycinamide from N(1)-(5-phospho-D-ribosyl)glycinamide (10-formyl THF route)
Step 1 of 1: phosphoribosylglycinamide formyltransferase 1 (EC 2.1.2.2). Genes: purN (DND132_2046, F0JHD6)
  N(1)-(5-phospho-beta-D-ribosyl)glycinamide + (6R)-10-formyltetrahydrofolate = N(2)-formyl-N(1)-(5-phospho-beta-D-ribosyl)glycinamide + (6S)-5,6,7,8-tetrahydrofolate + H(+) [RHEA:15053]

Sub-pathway: N(2)-formyl-N(1)-(5-phospho-D-ribosyl)glycinamide from N(1)-(5-phospho-D-ribosyl)glycinamide (formate route)
Step 1 of 1: phosphoribosylglycinamide formyltransferase 2 (EC 6.3.1.21). Genes: purT (DND132_1271, F0JCY8)
  N(1)-(5-phospho-beta-D-ribosyl)glycinamide + formate + ATP = N(2)-formyl-N(1)-(5-phospho-beta-D-ribosyl)glycinamide + ADP + phosphate + H(+) [RHEA:24829]

Sub-pathway: 5-amino-1-(5-phospho-D-ribosyl)imidazole from N(2)-formyl-N(1)-(5-phospho-D-ribosyl)glycinamide
Step 1 of 2: phosphoribosylformylglycinamidine synthase (EC 6.3.5.3). Genes: purL (DND132_1762, F0JFX2)
  N(2)-formyl-N(1)-(5-phospho-beta-D-ribosyl)glycinamide + L-glutamine + ATP + H2O = 2-formamido-N(1)-(5-O-phospho-beta-D-ribosyl)acetamidine + L-glutamate + ADP + phosphate + H(+) [RHEA:17129]
Step 2 of 2: phosphoribosylformylglycinamidine cyclo-ligase (EC 6.3.3.1). Genes: purM (DND132_1610, F0JF16)
  2-formamido-N(1)-(5-O-phospho-beta-D-ribosyl)acetamidine + ATP = 5-amino-1-(5-phospho-beta-D-ribosyl)imidazole + ADP + phosphate + H(+) [RHEA:23032]

Sub-pathway: 5-amino-1-(5-phospho-D-ribosyl)imidazole-4-carboxylate from 5-amino-1-(5-phospho-D-ribosyl)imidazole (N5-CAIR route)
Step 2 of 2: 5-(carboxyamino)imidazole ribonucleotide mutase (EC 5.4.99.18). Genes: purE (DND132_2324, F0JBM5)
  5-carboxyamino-1-(5-phospho-D-ribosyl)imidazole + H(+) = 5-amino-1-(5-phospho-D-ribosyl)imidazole-4-carboxylate [RHEA:13193]

Sub-pathway: 5-amino-1-(5-phospho-D-ribosyl)imidazole-4-carboxamide from 5-amino-1-(5-phospho-D-ribosyl)imidazole-4-carboxylate
Step 1 of 2: phosphoribosylaminoimidazolesuccinocarboxamide synthase (EC 6.3.2.6). Genes: purC (DND132_0904, F0JHY9)
  5-amino-1-(5-phospho-D-ribosyl)imidazole-4-carboxylate + L-aspartate + ATP = (2S)-2-[5-amino-1-(5-phospho-beta-D-ribosyl)imidazole-4-carboxamido]succinate + ADP + phosphate + 2 H(+) [RHEA:22628]
Step 2 of 2: adenylosuccinate lyase (EC 4.3.2.2). Genes: DND132_2983 (F0JJT7)
  N(6)-(1,2-dicarboxyethyl)-AMP = fumarate + AMP [RHEA:16853]
  (2S)-2-[5-amino-1-(5-phospho-beta-D-ribosyl)imidazole-4-carboxamido]succinate = 5-amino-1-(5-phospho-beta-D-ribosyl)imidazole-4-carboxamide + fumarate [RHEA:23920]

Sub-pathway: formate from 10-formyl-5,6,7,8-tetrahydrofolate
Step 1 of 1: formyltetrahydrofolate deformylase (EC 3.5.1.10). Genes: purU (DND132_3261, F0JKL5)
  (6R)-10-formyltetrahydrofolate + H2O = (6S)-5,6,7,8-tetrahydrofolate + formate + H(+) [RHEA:19833]
